Organism: Fraxinus excelsior (European ash)

Inferred computationally, by protein orthology, from the curated rice pathway; names of forms and residue numbers follow that pathway's proteins.

Steps in order:

Step 1: 8-amino-7-oxononanoate synthase
Inputs: pimeloyl-CoA + L-Ala
Outputs: 7-keto-8-aminopelargonate + CO2 + CoA-SH
Compartment: cytosol
Catalyst: 8-amino-7-oxononanoate synthase, 8-amino-7-oxononanoate synthase activity (EC 2.3.1.47)
Where:
  L-Ala = L-alanine zwitterion
  7-keto-8-aminopelargonate = 8-amino-7-oxononanoic acid
  CoA-SH = coenzyme A(4-)
  8-amino-7-oxononanoate synthase = any of Homologues of aminotransferase (LOC_OS02G56300.1), Homologues of Threonine aldolase, Homologues of serine palmitoyltransferase 2 (LOC_OS11G31640.1)
  Homologues of aminotransferase (LOC_OS02G56300.1) = any of FRAEX38873_v2_000173290, FRAEX38873_v2_000281760
  Homologues of Threonine aldolase = any of FRAEX38873_v2_000163060, FRAEX38873_v2_000166930
  Homologues of serine palmitoyltransferase 2 (LOC_OS11G31640.1) = any of FRAEX38873_v2_000302370, FRAEX38873_v2_000190360
Leads to: step 2

Step 2: adenosylmethionine--8-amino-7-oxononanoate aminotransferase
Inputs: 7-keto-8-aminopelargonate + AdoMet
Outputs: S-adenosyl-4-methylthio-2-oxobutanoate + 7,8-diaminopelargonate
Compartment: cytosol
Catalyst: adenosylmethionine--8-amino-7-oxononanoate transaminase, S-adenosyl-L-methionine:8-amino-7-oxononanoate transaminase activity (EC 2.6.1.62)
Where:
  AdoMet = S-adenosyl-L-methionine zwitterion
  S-adenosyl-4-methylthio-2-oxobutanoate = S-adenosyl-4-methylthio-2-oxobutanoic acid
  7,8-diaminopelargonate = 7,8-diaminononanoic acid
  adenosylmethionine--8-amino-7-oxononanoate transaminase = any of FRAEX38873_v2_000050710, Homologues of aminotransferase (LOC_OS05G39770.1), FRAEX38873_v2_000023690, FRAEX38873_v2_000346820
  Homologues of aminotransferase (LOC_OS05G39770.1) = any of FRAEX38873_v2_000102210, FRAEX38873_v2_000048090, FRAEX38873_v2_000024740, FRAEX38873_v2_000271890

Step 3: biotin synthase
Inputs: a sulfurated sulfur donor + a sulfur donor + dethiobiotin
Outputs: an unsulfurated sulfur acceptor + 9-mercaptodethiobiotin
Compartment: cytosol
Catalyst: FRAEX38873_v2_000003470, biotin synthase activity (EC 2.8.1.6)
Leads to: step 4

Step 4: biotin synthase
Inputs: 9-mercaptodethiobiotin
Outputs: Btn
Compartment: cytosol
Catalyst: FRAEX38873_v2_000003470, biotin synthase activity (EC 2.8.1.6)
Where:
  Btn = biotin

Genes (14): FRAEX38873_v2_000003470, FRAEX38873_v2_000023690, FRAEX38873_v2_000024740, FRAEX38873_v2_000048090, FRAEX38873_v2_000050710, FRAEX38873_v2_000102210, FRAEX38873_v2_000163060, FRAEX38873_v2_000166930, FRAEX38873_v2_000173290, FRAEX38873_v2_000190360, FRAEX38873_v2_000271890, FRAEX38873_v2_000281760, FRAEX38873_v2_000302370, FRAEX38873_v2_000346820

These steps make up the pathway: Biotin biosynthesis II
Plant Reactome R-FEX-1119610; GO: biotin biosynthetic process (GO:0009102)

Part of: Cofactor biosyntheses